2-deoxy-D-ribose 1-phosphate degradation in Bactrocera dorsalis

Class: Carbohydrate degradation. Proteins placed by automatic annotation (unreviewed entries).

Sub-pathway: D-glyceraldehyde 3-phosphate and acetaldehyde from 2-deoxy-alpha-D-ribose 1-phosphate
Step 2 of 2: deoxyribose-phosphate aldolase (EC 4.1.2.4). Genes: LOC105233871 (A0A6I9VTE5)
  2-deoxy-D-ribose 5-phosphate = D-glyceraldehyde 3-phosphate + acetaldehyde [RHEA:12821]
